One subsystem of AGORA2 Clostridium ihumii AP5, a genome-scale metabolic model of Clostridium ihumii AP5, version 2.01: 11 reactions and 13 genes.

1. cystathionine b-lyase, EC 4.4.1.8
   L-cystathionine + H2O -> L-homocysteine + Ammonium + Pyruvate  (cytosol)
   Genes: BN346_RS16185
   MetaNetX MNXR93712

2. Adenosylhomocysteinase, EC 3.3.1.1
   S-Adenosyl-L-homocysteine + H2O <-> Adenosine + L-homocysteine  (cytosol)
   Genes: BN346_RS07175
   MetaNetX MNXR578

3. L-methionine-S-oxide reductase, reversible, EC 1.8.4.13, 1.8.4.14
   L-Methionine Sulfoxide + Reduced thioredoxin <-> H2O + L-methionine + Oxidized thioredoxin  (cytosol)
   Genes: BN346_RS12245
   MetaNetX MNXR83306

4. Methionine Adenosyltransferase, EC 2.5.1.6
   ATP + H2O + L-methionine -> S-Adenosyl-L-methionine + phosphate + Diphosphate  (cytosol)
   Genes: BN346_RS15055
   Rhea 21083; KEGG R00177; MetaNetX MNXR101407

5. S-Adenosyl-L-methionine DNA cytosine-5--methyltransferase
   S-Adenosyl-L-methionine + DNA cytosine -> S-Adenosyl-L-homocysteine + DNA 5-methylcytosine + H+  (cytosol)
   Genes: BN346_RS11905
   MetaNetX MNXR59724

6. S-adenosylhomocysteine nucleosidase reversible, EC 3.2.2.9
   S-Adenosyl-L-homocysteine + H2O <-> Adenine + S-Ribosyl-L-homocysteine  (cytosol)
   Genes: (BN346_RS13885 or BN346_RS12385 or BN346_RS13350 or BN346_RS02325) and (BN346_RS13350 or BN346_RS13885 or BN346_RS12385 or BN346_RS02325)
   MetaNetX MNXR579

7. cysteine synthase (Thiosulfate), EC 2.5.1.47
   O-Acetyl-L-serine + Reduced thioredoxin + thiosulfate(2-) <-> Acetate + L-cysteine + H+ + Sulfite + Oxidized thioredoxin  (cytosol)
   Genes: BN346_RS16645
   MetaNetX MNXR82091

8. Cysteine Desulfhydrase, EC 4.4.1.1
   L-cysteine + H2O -> Hydrogen sulfide + Ammonium + Pyruvate  (cytosol)
   Genes: BN346_RS16185
   MetaNetX MNXR82085

9. cysteine synthase, EC 2.5.1.47
   O-Acetyl-L-serine + Hydrogen sulfide -> Acetate + L-cysteine + H+  (cytosol)
   Genes: BN346_RS16645
   MetaNetX MNXR30965

10. Serine acetyltransferase (EC 2.3.1.30)
   Acetyl-CoA + L-serine -> O-Acetyl-L-serine + CoA  (cytosol)
   Genes: BN346_RS16640
   MetaNetX MNXR4808

11. L-Serine Ammonia-Lyase Ec:4.3.1.17
   L-serine -> Ammonium + Pyruvate  (cytosol)
   Genes: BN346_RS03050 and BN346_RS03045
   MetaNetX MNXR84190

Subsystem: Methionine and cysteine metabolism